Organism: Blyttiomyces helicus. Proteins placed by automatic annotation (unreviewed entries).

Sub-pathway: N-acetyl-alpha-D-glucosamine 1-phosphate from alpha-D-glucosamine 6-phosphate (route I)
Step 1 of 2: glucosamine-phosphate N-acetyltransferase (EC 2.3.1.4). Genes: BDK51DRAFT_22135 (A0A4P9VZ19), BDK51DRAFT_27907 (A0A4P9WMR5)
  D-glucosamine 6-phosphate + acetyl-CoA = N-acetyl-D-glucosamine 6-phosphate + CoA + H(+) [RHEA:10292]

Sub-pathway: alpha-D-glucosamine 6-phosphate from D-fructose 6-phosphate
Step 1 of 1: glutamine--fructose-6-phosphate transaminase (isomerizing) (EC 2.6.1.16). Genes: BDK51DRAFT_10880 (A0A4P9W3S7), BDK51DRAFT_36411 (A0A4P9WBD7)
  D-fructose 6-phosphate + L-glutamine = D-glucosamine 6-phosphate + L-glutamate [RHEA:13237]

Pathway: UDP-N-acetyl-alpha-D-glucosamine biosynthesis (nucleotide-sugar biosynthesis) in Blyttiomyces helicus.
